One CAZy family.
Activities in Family: UDP-GalNAc: β-1,4-N-acetylgalactosaminyltransferase (EC 2.4.1.-);
Mechanism: inverting (inferred)
3D Structure Status: GT-A

Characterized enzymes:
UDP-Gal: [GPI-anchor] β-1,4-N-acetylgalactosaminyltransferase (TMEM246; C9orf125), EC 2.4.1.- - Homo sapiens; GenBank AAH06115.1; UniProt Q9BRR3

This is GlycosylTransferase family GT109.